Cell cycle organisation > mitosis and meiosis > meiotic recombination > meiotic crossover > class I interference-sensitive crossover pathway > pachytene checkpoint protein (PCH2/CRC1)
Punica granatum, MapMan bin assignment (PLAZA 5.0)

Identifier: 13.3.5.5.1.7
Parent bin: Cell cycle organisation > mitosis and meiosis > meiotic recombination > meiotic crossover > class I interference-sensitive crossover pathway

Genes assigned to this bin (1):
- PGR083G0853
